A KEGG organism pathway
Organism: Desulfovibrio desulfuricans ATCC 27774 (Prokaryotes > Bacteria > Thermodesulfobacteriota > Desulfovibrio)
The steps and any description are KEGG's general ones. This genome's genes are matched to them by orthology.

Reaction sequence 1:
1. Sedoheptulose 7-phosphate <=> D-glycero-beta-D-manno-Heptose 7-phosphate (R05645, EC 5.3.1.28). Catalysed by D-sedoheptulose 7-phosphate isomerase: Ddes_1285.
2. D-glycero-beta-D-manno-Heptose 7-phosphate => D-glycero-beta-D-manno-Heptose 1,7-bisphosphate. ATP + D-glycero-beta-D-manno-Heptose 7-phosphate <=> ADP + D-glycero-beta-D-manno-Heptose 1,7-bisphosphate (R05646, EC 2.7.1.167). Catalysed by D-beta-D-heptose 7-phosphate kinase / D-beta-D-heptose 1-phosphate adenosyltransferase: Ddes_1391.
3. D-glycero-beta-D-manno-Heptose 1,7-bisphosphate => D-glycero-beta-D-manno-Heptose 1-phosphate. D-glycero-beta-D-manno-Heptose 1,7-bisphosphate + H2O <=> D-glycero-beta-D-manno-Heptose 1-phosphate + Orthophosphate (R05647, EC 3.1.3.82). Catalysed by D-glycero-D-manno-heptose 1,7-bisphosphate phosphatase: Ddes_1837.
4. D-glycero-beta-D-manno-Heptose 1-phosphate => ADP-D-glycero-beta-D-manno-heptose. ATP + D-glycero-beta-D-manno-Heptose 1-phosphate <=> Diphosphate + ADP-D-glycero-beta-D-manno-heptose (R05644, EC 2.7.7.70). Catalysed by D-beta-D-heptose 7-phosphate kinase / D-beta-D-heptose 1-phosphate adenosyltransferase: Ddes_1391.
5. ADP-D-glycero-beta-D-manno-heptose <=> ADP-L-glycero-beta-D-manno-heptose (R05176, EC 5.1.3.20). Catalysed by ADP-L-glycero-D-manno-heptose 6-epimerase: Ddes_1920.

Reaction sequence 2:
1. D-Glucose 1-phosphate => dTDP-glucose. dTTP + D-Glucose 1-phosphate <=> Diphosphate + dTDP-glucose (R02328, EC 2.7.7.24). Catalysed by glucose-1-phosphate thymidylyltransferase: Ddes_0541.
2. dTDP-glucose => dTDP-4-oxo-6-deoxy-D-glucose. dTDP-glucose <=> dTDP-4-oxo-6-deoxy-D-glucose + H2O (R06513, EC 4.2.1.46). Catalysed by dTDP-glucose 4,6-dehydratase: Ddes_0540.
3. dTDP-4-oxo-6-deoxy-D-glucose <=> dTDP-4-dehydro-beta-L-rhamnose (R06514, EC 5.1.3.13). Catalysed by dTDP-4-dehydrorhamnose 3,5-epimerase: Ddes_0542, Ddes_0875.
4. dTDP-4-dehydro-beta-L-rhamnose => dTDP-L-rhamnose. dTDP-L-rhamnose + NADP+ <=> dTDP-4-dehydro-beta-L-rhamnose + NADPH + H+ (R02777, EC 1.1.1.133). Catalysed by dTDP-4-dehydrorhamnose reductase: Ddes_1128.

Reaction sequence 3:
1. UDP-N-acetyl-alpha-D-glucosamine => UDP-N-acetyl-2-amino-2-deoxy-D-glucuronate. UDP-N-acetyl-alpha-D-glucosamine + 2 NAD+ + H2O <=> UDP-N-acetyl-2-amino-2-deoxy-D-glucuronate + 2 NADH + 2 H+ (R00421, EC 1.1.1.136). Catalysed by UDP-N-acetyl-D-glucosamine/UDP-N-acetyl-D-galactosamine dehydrogenase: Ddes_1910.
2. UDP-N-acetyl-2-amino-2-deoxy-D-glucuronate <=> UDP-N-acetyl-D-galactosaminuronic acid (R08706, EC 5.1.3.45). Catalysed by UDP-N-acetylglucosamine/UDP-N-acetyl-alpha-D-glucosaminouronate 4-epimerase: Ddes_0109.
3. From the substrate of step 1: UDP-N-acetyl-alpha-D-glucosamine <=> UDP-N-acetyl-D-galactosamine (R00418, EC 5.1.3.7). Catalysed by UDP-N-acetylglucosamine/UDP-N-acetyl-alpha-D-glucosaminouronate 4-epimerase: Ddes_0109.
4. UDP-N-acetyl-D-galactosamine => UDP-N-acetyl-D-galactosaminuronic acid. UDP-N-acetyl-D-galactosamine + 2 NAD+ + H2O <=> UDP-N-acetyl-D-galactosaminuronic acid + 2 NADH + 2 H+ (R06894, EC 1.1.1.-). Catalysed by UDP-N-acetyl-D-glucosamine/UDP-N-acetyl-D-galactosamine dehydrogenase: Ddes_1910.

Reaction sequence 4:
1. GDP-mannose => GDP-4-dehydro-6-deoxy-D-mannose. GDP-mannose <=> GDP-4-dehydro-6-deoxy-D-mannose + H2O (R00888, EC 4.2.1.47). Catalysed by GDPmannose 4,6-dehydratase: Ddes_0412.
2. GDP-4-dehydro-6-deoxy-D-mannose => GDP-L-fucose. GDP-L-fucose + NADP+ <=> GDP-4-dehydro-6-deoxy-D-mannose + NADPH + H+ (R05692, EC 1.1.1.271). Catalysed by GDP-L-fucose synthase: Ddes_0411.

Reaction sequence 5 (genes listed for only part of it):
1. Sedoheptulose 7-phosphate <=> D-glycero-alpha-D-manno-Heptose 7-phosphate (R09769, EC 5.3.1.28). Catalysed by D-sedoheptulose 7-phosphate isomerase: Ddes_1285.
2. D-glycero-alpha-D-manno-Heptose 7-phosphate => D-glycero-alpha-D-manno-Heptose 1,7-bisphosphate. Reaction R09770. No gene is listed for this step.
3. D-glycero-alpha-D-manno-Heptose 1,7-bisphosphate => D-glycero-alpha-D-manno-Heptose 1-phosphate. D-glycero-alpha-D-manno-Heptose 1,7-bisphosphate + H2O <=> D-glycero-alpha-D-manno-Heptose 1-phosphate + Orthophosphate (R09771, EC 3.1.3.83). Catalysed by D-glycero-D-manno-heptose 1,7-bisphosphate phosphatase: Ddes_1837.
4. D-glycero-alpha-D-manno-Heptose 1-phosphate => GDP-D-glycero-alpha-D-manno-heptose. Reaction R09772. No gene is listed for this step.

Reaction sequence 6 (genes listed for only part of it):
1. D-Glucose 1-phosphate <=> CDP-glucose. CTP + D-Glucose 1-phosphate <=> Diphosphate + CDP-glucose (R00956, EC 2.7.7.33). Catalysed by glucose-1-phosphate cytidylyltransferase: Ddes_0877.
2. CDP-glucose => CDP-4-dehydro-6-deoxy-D-glucose. CDP-glucose <=> CDP-4-dehydro-6-deoxy-D-glucose + H2O (R02426, EC 4.2.1.45). Catalysed by CDP-glucose 4,6-dehydratase: Ddes_0876.
3. CDP-4-dehydro-6-deoxy-D-glucose => CDP-4-dehydro-3,6-dideoxy-D-glucose. Reaction R03391 or R03392. No gene is listed for this step.
4. CDP-4-dehydro-3,6-dideoxy-D-glucose => CDP-abequose. Reaction R08711. No gene is listed for this step.

Further reactions:
  UDP-glucose => UDP-glucuronate. UDP-glucose + H2O + 2 NAD+ <=> UDP-glucuronate + 2 NADH + 2 H+ (R00286, EC 1.1.1.22). Catalysed by UDPglucose 6-dehydrogenase: Ddes_1145.
  3-Deoxy-D-manno-octulosonate => CMP-3-deoxy-D-manno-octulosonate. CTP + 3-Deoxy-D-manno-octulosonate <=> Diphosphate + CMP-3-deoxy-D-manno-octulosonate (R03351, EC 2.7.7.38). Catalysed by 3-deoxy-manno-octulosonate cytidylyltransferase (CMP-KDO synthetase): Ddes_2047.
  UDP-N-acetyl-alpha-D-glucosamine <=> UDP-N-acetyl-D-mannosamine (R00420, EC 5.1.3.14). Catalysed by UDP-N-acetylglucosamine 2-epimerase (non-hydrolysing): Ddes_1015.
  D-Mannose 1-phosphate <=> GDP-mannose. GTP + D-Mannose 1-phosphate <=> Diphosphate + GDP-mannose (R00885, EC 2.7.7.13). Catalysed by mannose-1-phosphate guanylyltransferase / mannose-6-phosphate isomerase: Ddes_0413.
  D-Glucose 1-phosphate <=> UDP-glucose. UTP + D-Glucose 1-phosphate <=> Diphosphate + UDP-glucose (R00289, EC 2.7.7.9). Catalysed by UTP--glucose-1-phosphate uridylyltransferase: Ddes_1712.
  N-Acetyl-alpha-D-glucosamine 1-phosphate => UDP-N-acetyl-alpha-D-glucosamine. UTP + N-Acetyl-alpha-D-glucosamine 1-phosphate <=> Diphosphate + UDP-N-acetyl-alpha-D-glucosamine (R00416, EC 2.7.7.23). Catalysed by bifunctional UDP-N-acetylglucosamine pyrophosphorylase / glucosamine-1-phosphate N-acetyltransferase: Ddes_1696.

This pathway is O-Antigen nucleotide sugar biosynthesis - Desulfovibrio desulfuricans ATCC 27774.
KEGG pathway dds00541
Class: Metabolism > Glycan biosynthesis and metabolism

Modules complete in this genome:
  ADP-LDmanHep biosynthesis, sedoheptulose-7P => ADP-LDmanHep (M00064)
  dTDP-L-Rha biosynthesis, Glc-1P => dTDP-L-Rha (M00793)
  GDP-L-Fuc biosynthesis, GDP-Man => GDP-L-Fuc (M01016)
  UDP-GalNAcA biosynthesis, UDP-GlcNAc => UDP-GalNAcA (M01036)
